Organism: Actinosynnema pretiosum. Proteins placed by automatic annotation (unreviewed entries).

Sub-pathway: pyridoxine 5'-phosphate from D-erythrose 4-phosphate
Step 3 of 5: phosphoserine transaminase (EC 2.6.1.52). Genes: serC (CNX65_02615, A0A290YZZ4)
  O-phospho-L-serine + 2-oxoglutarate = 3-phosphooxypyruvate + L-glutamate [RHEA:14329]
  4-(phosphooxy)-L-threonine + 2-oxoglutarate = (R)-3-hydroxy-2-oxo-4-phosphooxybutanoate + L-glutamate [RHEA:16573]

Pathway: pyridoxine 5'-phosphate biosynthesis (cofactor biosynthesis) in Actinosynnema pretiosum.
